Biotin biosynthesis in Chitinophaga parva

Class: Cofactor biosynthesis. Proteins placed by automatic annotation (unreviewed entries).

Sub-pathway: 7,8-diaminononanoate from 8-amino-7-oxononanoate (SAM route)
Step 1 of 1: adenosylmethionine--8-amino-7-oxononanoate transaminase (EC 2.6.1.62). Genes: bioA (DCC81_13645, A0A2T7BJC9)
  (8S)-8-amino-7-oxononanoate + S-adenosyl-L-methionine = S-adenosyl-4-methylsulfanyl-2-oxobutanoate + (7R,8S)-7,8-diammoniononanoate [RHEA:16861]

Sub-pathway: biotin from 7,8-diaminononanoate
Step 1 of 2: dethiobiotin synthase (EC 6.3.3.3). Genes: bioD (DCC81_23245, A0A2T7BE02)
  (7R,8S)-7,8-diammoniononanoate + CO2 + ATP = (4R,5S)-dethiobiotin + ADP + phosphate + 3 H(+) [RHEA:15805]
Step 2 of 2: biotin synthase (EC 2.8.1.6). Genes: bioB (DCC81_19890, A0A2T7BC73)
  (4R,5S)-dethiobiotin + (sulfur carrier)-SH + 2 reduced [2Fe-2S]-[ferredoxin] + 2 S-adenosyl-L-methionine = (sulfur carrier)-H + biotin + 2 5'-deoxyadenosine + 2 L-methionine + 2 oxidized [2Fe-2S]-[ferredoxin] [RHEA:22060]
